Chorismate biosynthesis in Ancylobacter pratisalsi

Class: Metabolic intermediate biosynthesis. Proteins placed by automatic annotation (unreviewed entries).

Sub-pathway: chorismate from D-erythrose 4-phosphate and phosphoenolpyruvate
Step 2 of 7: 3-dehydroquinate synthase (EC 4.2.3.4). Genes: aroB (G3A50_05680, A0A6P1YKM1)
  7-phospho-2-dehydro-3-deoxy-D-arabino-heptonate = 3-dehydroquinate + phosphate [RHEA:21968]
Step 3 of 7: 3-dehydroquinate dehydratase (EC 4.2.1.10). Genes: aroQ (G3A50_01280, A0A6P1YHN9), aroQ (G3A50_15650, A0A6P1YTH9)
  3-dehydroquinate = 3-dehydroshikimate + H2O [RHEA:21096]
Step 4 of 7: shikimate dehydrogenase (NADP(+)) (EC 1.1.1.25). Genes: aroE (G3A50_10110, A0A6P1YL04)
  shikimate + NADP(+) = 3-dehydroshikimate + NADPH + H(+) [RHEA:17737]
Step 5 of 7: shikimate kinase (EC 2.7.1.71). Genes: aroK (G3A50_05675, A0A6P1YJF3)
  shikimate + ATP = 3-phosphoshikimate + ADP + H(+) [RHEA:13121]
Step 6 of 7: 3-phosphoshikimate 1-carboxyvinyltransferase (EC 2.5.1.19). Genes: aroA (G3A50_09840, A0A6P1YKX7)
  3-phosphoshikimate + phosphoenolpyruvate = 5-O-(1-carboxyvinyl)-3-phosphoshikimate + phosphate [RHEA:21256]
Step 7 of 7: chorismate synthase (EC 4.2.3.5). Genes: aroC (G3A50_12285, A0A6P1YM03)
  5-O-(1-carboxyvinyl)-3-phosphoshikimate = chorismate + phosphate [RHEA:21020]
